Organism: Zea mays NC358
Source: MaizeGDB_E2P2_NC358 E2P2 pathway table (computationally predicted pathway/genome database)

Steps:
1. L-tyrosine + 2-oxoglutarate <=> 3-(4-hydroxyphenyl)pyruvate + L-glutamate (EC 2.6.1.1, 2.6.1.57, 2.6.1.5, 2.6.1.27)
   enzyme: aspartate transaminase, encoded by Zm00037ab122470, Zm00037ab123150, Zm00037ab137850, Zm00037ab286130, Zm00037ab287700, Zm00037ab340640, Zm00037ab340880

Genes (7): Zm00037ab122470, Zm00037ab123150, Zm00037ab137850, Zm00037ab286130, Zm00037ab287700, Zm00037ab340640, Zm00037ab340880

The pathway described above is: 4-hydroxyphenylpyruvate biosynthesis

Identifier: PWY-5886
Synonyms: 4-hydroxyphenylpyruvic acid biosynthesis
Pathway class: Aromatic Compound Biosynthesis
Evidence in the reference record: computational

Summary (from the reference record of this pathway):
The conversion of L-tyrosine to 3-(4-hydroxyphenyl)pyruvate by an aminotransferase is a common reaction, found in most organisms. In some organisms it is part of degradative pathways (as in L-tyrosine degradation I) while in others it is part of biosynthetic pathways (as in plastoquinol-9 biosynthesis I). 3-(4-hydroxyphenyl)pyruvate is an central precursor, which is used for the synthesis of primary metabolites such as plastoquinone-9 and vitamin E, both important quinones found in all oxygenic photosynthetic organisms, as well as secondary metabolites, such as rosmarinate.
